Pyrimidine metabolism - Pseudomonas sessilinigenes
KEGG pathway psep00240
Organism: Pseudomonas sessilinigenes (Prokaryotes > Bacteria > other Gammaproteobacteria > Pseudomonas)
Genes are placed on KEGG's reference pathway by orthology. The organism may not use every step.
Class: Metabolism > Nucleotide metabolism

Pyrimidine degradation, uracil => beta-alanine, thymine => 3-aminoisobutanoate (module M00046, complete in this genome)
(1) Uracil <=> 5,6-Dihydrouracil. 5,6-Dihydrouracil + NAD+ <=> Uracil + NADH + H+ (R00977, EC 1.3.1.1). Catalysed by dihydropyrimidine dehydrogenase (NAD+) subunit PreT: C4K39_2474; dihydropyrimidine dehydrogenase (NAD+) subunit PreA: C4K39_2473.
(2) 5,6-Dihydrouracil <=> 3-Ureidopropionate. 5,6-Dihydrouracil + H2O <=> 3-Ureidopropionate (R02269, EC 3.5.2.2). Catalysed by dihydropyrimidinase: C4K39_2475.
(3) 3-Ureidopropionate => beta-Alanine. 3-Ureidopropionate + H2O <=> beta-Alanine + CO2 + Ammonia (R00905, EC 3.5.1.6). Catalysed by beta-ureidopropionase / N-carbamoyl-L-amino-acid hydrolase: C4K39_2477, C4K39_6059.
(4) New starting compound: Thymine <=> (R)-5,6-Dihydrothymine. (R)-5,6-Dihydrothymine + NAD+ <=> Thymine + NADH + H+ (R11026, EC 1.3.1.1). Catalysed by dihydropyrimidine dehydrogenase (NAD+) subunit PreT: C4K39_2474; dihydropyrimidine dehydrogenase (NAD+) subunit PreA: C4K39_2473.
(5) (R)-5,6-Dihydrothymine <=> (R)-3-Ureidoisobutyrate. (R)-5,6-Dihydrothymine + H2O <=> (R)-3-Ureidoisobutyrate (R03055, EC 3.5.2.2). Catalysed by dihydropyrimidinase: C4K39_2475.
(6) (R)-3-Ureidoisobutyrate => (R)-3-Amino-2-methylpropanoate. (R)-3-Ureidoisobutyrate + H2O <=> (R)-3-Amino-2-methylpropanoate + CO2 + Ammonia (R04666, EC 3.5.1.6). Catalysed by beta-ureidopropionase / N-carbamoyl-L-amino-acid hydrolase: C4K39_2477, C4K39_6059.

Pyrimidine deoxyribonucleotide biosynthesis, UDP => dTTP (module M00938, complete in this genome)
(1) UDP => dUDP. dUDP + Thioredoxin disulfide + H2O <=> Thioredoxin + UDP (R02018, EC 1.17.4.1). Catalysed by ribonucleoside-diphosphate reductase alpha chain: C4K39_3398; ribonucleoside-diphosphate reductase beta chain: C4K39_3348, C4K39_5415.
(2) dUDP <=> dUTP. ATP + dUDP <=> ADP + dUTP (R02331, EC 2.7.4.6). Catalysed by nucleoside-diphosphate kinase: C4K39_4669.
(3) dUTP => dUMP. dUTP + H2O <=> dUMP + Diphosphate (R02100, EC 3.6.1.23). Catalysed by dUTP diphosphatase: C4K39_3609.
(4) dUMP => dTMP. dUMP + 5,10-Methylenetetrahydrofolate <=> Dihydrofolate + dTMP (R02101, EC 2.1.1.45). Catalysed by thymidylate synthase: C4K39_3767.
(5) dTMP => dTDP. ATP + dTMP <=> ADP + dTDP (R02094, EC 2.7.4.9). Catalysed by dTMP kinase: C4K39_1877.
(6) dTDP <=> dTTP. ATP + dTDP <=> ADP + dTTP (R02093, EC 2.7.4.6). Catalysed by nucleoside-diphosphate kinase: C4K39_4669.

Pyrimidine ribonucleotide biosynthesis, UMP => UDP/UTP,CDP/CTP (module M00052, complete in this genome)
(1) UMP <=> UDP. ATP + UMP <=> ADP + UDP (R00158, EC 2.7.4.22). Catalysed by uridylate kinase: C4K39_1182.
(2) UDP <=> UTP. ATP + UDP <=> ADP + UTP (R00156, EC 2.7.4.6). Catalysed by nucleoside-diphosphate kinase: C4K39_4669.
(3) UTP => CTP. ATP + UTP + Ammonia <=> ADP + Orthophosphate + CTP (R00571, EC 6.3.4.2). Catalysed by CTP synthase: C4K39_1199. Alternatively: ATP + UTP + L-Glutamine + H2O <=> ADP + Orthophosphate + CTP + L-Glutamate (R00573, EC 6.3.4.2). Catalysed by CTP synthase: C4K39_1199.
(4) CTP <=> CDP. ATP + CDP <=> ADP + CTP (R00570, EC 2.7.4.6). Catalysed by nucleoside-diphosphate kinase: C4K39_4669.

Deoxyribonucleotide biosynthesis, ADP/GDP/CDP/UDP => dATP/dGTP/dCTP/dUTP (module M00053, complete in this genome)
(1) ADP => dADP. dADP + Thioredoxin disulfide + H2O <=> Thioredoxin + ADP (R02017, EC 1.17.4.1). Catalysed by ribonucleoside-diphosphate reductase alpha chain: C4K39_3398; ribonucleoside-diphosphate reductase beta chain: C4K39_3348, C4K39_5415.
(2) dADP => dATP. ATP + dADP <=> ADP + dATP (R01137, EC 2.7.4.6). Catalysed by nucleoside-diphosphate kinase: C4K39_4669.
(3) New starting compound: GDP => dGDP. dGDP + Thioredoxin disulfide + H2O <=> GDP + Thioredoxin (R02019, EC 1.17.4.1). Catalysed by ribonucleoside-diphosphate reductase alpha chain: C4K39_3398; ribonucleoside-diphosphate reductase beta chain: C4K39_3348, C4K39_5415.
(4) dGDP => dGTP. ATP + dGDP <=> ADP + dGTP (R01857, EC 2.7.4.6). Catalysed by nucleoside-diphosphate kinase: C4K39_4669.
(5) New starting compound: CDP => dCDP. dCDP + Thioredoxin disulfide + H2O <=> Thioredoxin + CDP (R02024, EC 1.17.4.1). Catalysed by ribonucleoside-diphosphate reductase alpha chain: C4K39_3398; ribonucleoside-diphosphate reductase beta chain: C4K39_3348, C4K39_5415.
(6) dCDP <=> dCTP. ATP + dCDP <=> ADP + dCTP (R02326, EC 2.7.4.6). Catalysed by nucleoside-diphosphate kinase: C4K39_4669.
(7) New starting compound: UDP => dUDP. Reaction R02018 (C4K39_3398, C4K39_3348, C4K39_5415), as in step 1 of module M00938.
(8) dUDP <=> dUTP. Reaction R02331 (C4K39_4669), as in step 2 of module M00938.

De novo pyrimidine biosynthesis, glutamine (+ PRPP) => UMP (module M00051, partly present)
(1) L-Glutamine => Carbamoyl phosphate. 2 ATP + L-Glutamine + HCO3- + H2O <=> 2 ADP + Orthophosphate + L-Glutamate + Carbamoyl phosphate (R00575, EC 6.3.5.5). Catalysed by carbamoyl-phosphate synthase large subunit: C4K39_0824; carbamoyl-phosphate synthase small subunit: C4K39_0823.
(2) Carbamoyl phosphate => N-Carbamoyl-L-aspartate. Carbamoyl phosphate + L-Aspartate <=> Orthophosphate + N-Carbamoyl-L-aspartate (R01397, EC 2.1.3.2). Catalysed by aspartate carbamoyltransferase catalytic subunit: C4K39_3831.
(3) N-Carbamoyl-L-aspartate <=> (S)-Dihydroorotate. (S)-Dihydroorotate + H2O <=> N-Carbamoyl-L-aspartate (R01993, EC 3.5.2.3). Catalysed by dihydroorotase: C4K39_3480, C4K39_3830, C4K39_4770.
(4) (S)-Dihydroorotate <=> Orotate. (S)-Dihydroorotate + Quinone <=> Orotate + Hydroquinone (R01868, EC 1.3.5.2). Catalysed by dihydroorotate dehydrogenase: C4K39_1976.
(5) Orotate + 5-Phospho-alpha-D-ribose 1-diphosphate <=> Orotidine 5'-phosphate. Orotidine 5'-phosphate + Diphosphate <=> Orotate + 5-Phospho-alpha-D-ribose 1-diphosphate (R01870, EC 2.4.2.10). Catalysed by orotate phosphoribosyltransferase: C4K39_3606.
(6) Orotidine 5'-phosphate => UMP. Orotidine 5'-phosphate <=> UMP + CO2 (R00965, EC 4.1.1.23). Catalysed by orotidine-5'-phosphate decarboxylase: C4K39_1826.

Further reactions
Uracil => (Z)-3-Ureidoacrylate peracid. Uracil + Reduced FMN + Oxygen <=> (Z)-3-Ureidoacrylate peracid + FMN (R09936, EC 1.14.99.46). Catalysed by flavin reductase: C4K39_4240.
3-Oxopropanoate => 3-Hydroxypropanoate. 3-Hydroxypropanoate + NADP+ <=> 3-Oxopropanoate + NADPH + H+ (R09289, EC 1.1.1.-). Catalysed by 3-hydroxy acid dehydrogenase / malonic semialdehyde reductase: C4K39_0598.
Uracil => UMP. UMP + Diphosphate <=> Uracil + 5-Phospho-alpha-D-ribose 1-diphosphate (R00966, EC 2.4.2.9). Catalysed by uracil phosphoribosyltransferase: C4K39_4506; pyrimidine operon attenuation protein / uracil phosphoribosyltransferase: C4K39_3832.
UMP => Uridine. UMP + H2O <=> Uridine + Orthophosphate (R00963, EC 3.1.3.5). Catalysed by 5'-nucleotidase: C4K39_1010, C4K39_6188; 5'/3'-nucleotidase: C4K39_1209.
UMP => Uracil. UMP + H2O <=> Uracil + D-Ribose 5-phosphate (R12955, EC 3.2.2.10). Catalysed by pyrimidine/purine-5'-nucleotide nucleosidase: C4K39_2363.
Uridine <=> Uracil. Uridine + Orthophosphate <=> Uracil + alpha-D-Ribose 1-phosphate (R01876, EC 2.4.2.2). Catalysed by purine/pyrimidine-nucleoside phosphorylase: C4K39_6119.
dUMP => dUDP. ATP + dUMP <=> ADP + dUDP (R02098, EC 2.7.4.9). Catalysed by dTMP kinase: C4K39_1877.
dUMP => Deoxyuridine. dUMP + H2O <=> Deoxyuridine + Orthophosphate (R02102, EC 3.1.3.5). Catalysed by 5'-nucleotidase: C4K39_1010, C4K39_6188; 5'/3'-nucleotidase: C4K39_1209.
dTMP => Thymidine. dTMP + H2O <=> Thymidine + Orthophosphate (R01569, EC 3.1.3.5). Catalysed by 5'-nucleotidase: C4K39_1010, C4K39_6188; 5'/3'-nucleotidase: C4K39_1209.
dTMP => Thymine. dTMP + H2O <=> Thymine + 2-Deoxy-D-ribose 1-phosphate (R12956, EC 3.2.2.10). Catalysed by pyrimidine/purine-5'-nucleotide nucleosidase: C4K39_2363.
Thymidine <=> Thymine + 2-Deoxy-D-ribose 1-phosphate. Thymidine + Orthophosphate <=> Thymine + 2-Deoxy-D-ribose 1-phosphate (R01570, EC 2.4.2.2). Catalysed by purine/pyrimidine-nucleoside phosphorylase: C4K39_6119.
dTTP => dTMP. dTTP + H2O <=> dTMP + Diphosphate (R11323, EC 3.6.1.9, 3.6.1.-). Catalysed by nucleoside triphosphate diphosphatase: C4K39_3429; nucleoside triphosphate pyrophosphatase: C4K39_0911.
UTP => UMP. UTP + H2O <=> UMP + Diphosphate (R00662, EC 3.6.1.9, 3.6.1.-). Catalysed by nucleoside triphosphate diphosphatase: C4K39_3429; nucleoside triphosphate pyrophosphatase: C4K39_0911; UTP pyrophosphatase: C4K39_3887.
UTP => dUTP. UTP + Formate <=> dUTP + CO2 + H2O (R11635, EC 1.1.98.6). Catalysed by ribonucleoside-triphosphate reductase (formate): C4K39_2903.
CTP => CMP. CTP + H2O <=> CMP + Diphosphate (R00515, EC 3.6.1.9, 3.6.1.-). Catalysed by nucleoside triphosphate diphosphatase: C4K39_3429; nucleoside triphosphate pyrophosphatase: C4K39_0911.
CMP => Cytosine. CMP + H2O <=> Cytosine + D-Ribose 5-phosphate (R00510, EC 3.2.2.10). Catalysed by pyrimidine/purine-5'-nucleotide nucleosidase: C4K39_2363.
Cytosine => Uracil. Cytosine + H2O <=> Uracil + Ammonia (R00974, EC 3.5.4.1). Catalysed by cytosine/creatinine deaminase: C4K39_5966.
Cytosine <=> Cytidine. Cytidine + Orthophosphate <=> Cytosine + alpha-D-Ribose 1-phosphate (R02296, EC 2.4.2.2). Catalysed by purine/pyrimidine-nucleoside phosphorylase: C4K39_6119.
CMP => Cytidine. CMP + H2O <=> Cytidine + Orthophosphate (R00511, EC 3.1.3.5). Catalysed by 5'-nucleotidase: C4K39_1010, C4K39_6188; 5'/3'-nucleotidase: C4K39_1209.
CMP <=> CDP. ATP + CMP <=> ADP + CDP (R00512, EC 2.7.4.25). Catalysed by CMP/dCMP kinase: C4K39_6242.
dCMP => Deoxycytidine. dCMP + H2O <=> Deoxycytidine + Orthophosphate (R01664, EC 3.1.3.5). Catalysed by 5'-nucleotidase: C4K39_1010, C4K39_6188; 5'/3'-nucleotidase: C4K39_1209.
dCMP <=> dCDP. ATP + dCMP <=> ADP + dCDP (R01665, EC 2.7.4.25). Catalysed by CMP/dCMP kinase: C4K39_6242.
2'-Deoxy-5-hydroxymethylcytidine-5'-diphosphate => 2'-Deoxy-5-hydroxymethylcytidine-5'-triphosphate. 2'-Deoxy-5-hydroxymethylcytidine-5'-diphosphate + ATP <=> 2'-Deoxy-5-hydroxymethylcytidine-5'-triphosphate + ADP (R00139, EC 2.7.4.6). Catalysed by nucleoside-diphosphate kinase: C4K39_4669.
dCTP => dUTP. dCTP + H2O <=> dUTP + Ammonia (R02325, EC 3.5.4.13). Catalysed by dCTP deaminase: C4K39_1320.
CTP => dCTP. CTP + Formate <=> dCTP + CO2 + H2O (R11636, EC 1.1.98.6). Catalysed by ribonucleoside-triphosphate reductase (formate): C4K39_2903.
5-Methylcytosine => Thymine. 5-Methylcytosine + H2O <=> Thymine + Ammonia (R01411, EC 3.5.4.1). Catalysed by cytosine/creatinine deaminase: C4K39_5966.
3'-UMP => Uridine. 3'-UMP + H2O <=> Uridine + Orthophosphate (R01877, EC 3.1.3.6). Catalysed by 5'/3'-nucleotidase: C4K39_1209.
3'-CMP => Cytidine. 3'-CMP + H2O <=> Cytidine + Orthophosphate (R02370, EC 3.1.3.6). Catalysed by 5'/3'-nucleotidase: C4K39_1209.

Compounds on the reference map, across all species
UDP; DNA; RNA; CMP; CTP; L-Glutamine; UTP; Urea; beta-Alanine; UMP; Uracil; CDP; 5-Phospho-alpha-D-ribose 1-diphosphate; Carbamoyl phosphate; Thymine; Thymidine; 3-Oxopropanoate; dCMP; Orotate; Uridine; (S)-Dihydroorotate; dTDP; dTMP; dUMP; Cytosine; Malonate; 5,6-Dihydrouracil; N-Carbamoyl-L-aspartate; dCTP; dTTP; dUTP; Cytidine; Deoxyuridine; 2-Deoxy-D-ribose 1-phosphate; dCDP; Barbiturate; Deoxycytidine; 3',5'-Cyclic CMP; 3-Hydroxypropanoate; Orotidine 5'-phosphate; Pseudouridine 5'-phosphate; (R)-3-Amino-2-methylpropanoate; dUDP; 3'-UMP; Carbamate; Pseudouridine; Methylmalonate; 2',3'-Cyclic CMP; 2',3'-Cyclic UMP; 5-Methylcytosine; 3-Ureidopropionate; 5-Hydroxymethyldeoxycytidylate; 5-Methylbarbiturate; 3'-CMP; P1,P4-Bis(5'-uridyl) tetraphosphate; 2'-Deoxy-5-hydroxymethylcytidine-5'-diphosphate; 2'-Deoxy-5-hydroxymethylcytidine-5'-triphosphate; 3-Oxo-3-ureidopropanoate; (Z)-3-Ureidoacrylate peracid; (Z)-3-Peroxyaminoacrylate; Aminoacrylate; Ureidoacrylate; 3-Oxo-3-ureidoisobutyrate; (R)-5,6-Dihydrothymine; (R)-3-Ureidoisobutyrate; 3',5'-Cyclic UMP

Modules complete in this genome
Pyrimidine degradation, uracil => beta-alanine, thymine => 3-aminoisobutanoate (M00046)
Pyrimidine ribonucleotide biosynthesis, UMP => UDP/UTP,CDP/CTP (M00052)
Deoxyribonucleotide biosynthesis, ADP/GDP/CDP/UDP => dATP/dGTP/dCTP/dUTP (M00053)
Pyrimidine deoxyribonucleotide biosynthesis, UDP => dTTP (M00938)

Related pathways
Pentose phosphate pathway; Arginine biosynthesis; Alanine, aspartate and glutamate metabolism; Valine, leucine and isoleucine degradation; beta-Alanine metabolism
